DUMP biosynthesis in Subtercola boreus

Class: Pyrimidine metabolism. Proteins placed by automatic annotation (unreviewed entries).

Sub-pathway: dUMP from dCTP
Step 1 of 1: dCTP deaminase (dUMP-forming) (EC 3.5.4.30). Genes: dcd (B7R54_16785, A0A3E0VLA4)
  dCTP + 2 H2O = dUMP + NH4(+) + diphosphate [RHEA:19205]

Sub-pathway: dUMP from dCTP (dUTP route)
Step 2 of 2: dUTP diphosphatase (EC 3.6.1.23). Genes: dut (B7R54_09595, A0A3E0VHP2)
  dUTP + H2O = dUMP + diphosphate + H(+) [RHEA:10248]
